Glycerophospholipid metabolism in Bifidobacterium dolichotidis

Class: Membrane lipid metabolism. Proteins placed by automatic annotation (unreviewed entries).

Member: glycerol-3-phosphate dehydrogenase [NAD(P)(+)] (EC 1.1.1.94); glycerol-3-phosphate dehydrogenase (NAD(+)) (EC 1.1.1.8). Genes: gpsA (D2E26_1179, A0A430FQM4)
  sn-glycerol 3-phosphate + NAD(+) = dihydroxyacetone phosphate + NADH + H(+) [RHEA:11092]
  sn-glycerol 3-phosphate + NADP(+) = dihydroxyacetone phosphate + NADPH + H(+) [RHEA:11096]
